A KEGG organism pathway
Organism: Pantoea eucrina (Prokaryotes > Bacteria > Enterobacteria > Pantoea)
Projected from a reference pathway through KEGG orthologs, so not all of it need apply to this organism.

Reaction sequence 1
1) 3-Phospho-D-glycerate => 3-Phosphonooxypyruvate. 3-Phospho-D-glycerate + NAD+ <=> 3-Phosphonooxypyruvate + NADH + H+ (R01513, EC 1.1.1.95). Catalysed by D-3-phosphoglycerate dehydrogenase / 2-oxoglutarate reductase: serA (LAC65_13010).
2) 3-Phosphonooxypyruvate => O-Phospho-L-serine. O-Phospho-L-serine + 2-Oxoglutarate <=> 3-Phosphonooxypyruvate + L-Glutamate (R04173, EC 2.6.1.52). Catalysed by phosphoserine aminotransferase: serC (LAC65_05450).
3) O-Phospho-L-serine => L-Serine. O-Phospho-L-serine + H2O <=> L-Serine + Orthophosphate (R00582, EC 3.1.3.3). Catalysed by phosphoserine phosphatase: serB (LAC65_02240).

Reaction sequence 2 (genes listed for only part of it)
1) Glycine => L-Serine. 5,10-Methylenetetrahydrofolate + Glycine + H2O <=> Tetrahydrofolate + L-Serine (R00945, EC 2.1.2.1). Catalysed by glycine hydroxymethyltransferase: LAC65_09565, LAC65_11965.
2) L-Serine => Hydroxypyruvate. Reaction R00588. No gene is listed for this step.
3) Hydroxypyruvate => D-Glycerate. D-Glycerate + NAD+ <=> Hydroxypyruvate + NADH + H+ (R01388, EC 1.1.1.29). Catalysed by glycerate dehydrogenase: LAC65_17655.
4) D-Glycerate => 2-Phospho-D-glycerate. Reaction R08572. No gene is listed for this step.
5) 2-Phospho-D-glycerate <=> Phosphoenolpyruvate. 2-Phospho-D-glycerate <=> Phosphoenolpyruvate + H2O (R00658, EC 4.2.1.11). Catalysed by enolase 1/2/3: eno (LAC65_12605).
6) Phosphoenolpyruvate => Oxaloacetate. Orthophosphate + Oxaloacetate <=> H2O + Phosphoenolpyruvate + CO2 (R00345, EC 4.1.1.31). Catalysed by phosphoenolpyruvate carboxylase: ppc (LAC65_15395).
7) Oxaloacetate => (S)-Malate. (S)-Malate + NAD+ <=> Oxaloacetate + NADH + H+ (R00342, EC 1.1.1.37). Catalysed by malate dehydrogenase: mdh (LAC65_14215).
8) (S)-Malate => L-Malyl-CoA. Reaction R01256. No gene is listed for this step.
9) L-Malyl-CoA => Glyoxylate. Reaction R00473. No gene is listed for this step.
10) Glyoxylate => Glycine. Reaction R00588. No gene is listed for this step.

Reaction sequence 3 (genes listed for only part of it)
1) Formaldehyde => Glycerone. Reaction R01440. No gene is listed for this step.
2) Glycerone => Glycerone phosphate. Reaction R01011. No gene is listed for this step.
3) Glycerone phosphate <=> D-Fructose 1,6-bisphosphate. D-Fructose 1,6-bisphosphate <=> Glycerone phosphate + D-Glyceraldehyde 3-phosphate (R01068, EC 4.1.2.13). Catalysed by fructose-bisphosphate aldolase, class II: LAC65_09635, fbaA (LAC65_13050).
4) D-Fructose 1,6-bisphosphate => D-Fructose 6-phosphate. D-Fructose 1,6-bisphosphate + H2O <=> D-Fructose 6-phosphate + Orthophosphate (R00762, EC 3.1.3.11). Catalysed by fructose-1,6-bisphosphatase II: glpX (LAC65_15465); fructose-1,6-bisphosphatase I: fbp (LAC65_13990).

Further reactions
Acetate <=> Acetyl phosphate. ATP + Acetate <=> ADP + Acetyl phosphate (R00315, EC 2.7.2.1). Catalysed by acetate kinase: ackA (LAC65_10575).
Acetyl phosphate <=> Acetyl-CoA. Acetyl-CoA + Orthophosphate <=> CoA + Acetyl phosphate (R00230, EC 2.3.1.8). Catalysed by phosphate acetyltransferase: pta (LAC65_10580).
Acetate <=> Acetyl-CoA. ATP + Acetate + CoA <=> AMP + Diphosphate + Acetyl-CoA (R00235, EC 6.2.1.1). Catalysed by acetyl-CoA synthetase: acs (LAC65_01305).
(2R)-3-Sulfolactate => 3-Sulfopyruvate. (2R)-3-Sulfolactate + NAD+ <=> 3-Sulfopyruvate + NADH + H+ (R07136, EC 1.1.1.37). Catalysed by malate dehydrogenase: mdh.
D-Fructose 6-phosphate => D-Fructose 1,6-bisphosphate. ATP + D-Fructose 6-phosphate <=> ADP + D-Fructose 1,6-bisphosphate (R00756, EC 2.7.1.11). Catalysed by 6-phosphofructokinase 1: pfkA (LAC65_15500).
L-Serine => 5,10-Methylenetetrahydromethanopterin. L-Serine + 5,6,7,8-Tetrahydromethanopterin <=> 5,10-Methylenetetrahydromethanopterin + Glycine + H2O (R09099, EC 2.1.2.1). Catalysed by glycine hydroxymethyltransferase: LAC65_09565, LAC65_11965.
2-Phospho-D-glycerate <=> 3-Phospho-D-glycerate (R01518, EC 5.4.2.11). Catalysed by 2,3-bisphosphoglycerate-dependent phosphoglycerate mutase: gpmA (LAC65_04745); 2,3-bisphosphoglycerate-dependent phosphoglycerate mutase: gpmB (LAC65_02280).
Formate => CO2. Formate + NAD+ <=> H+ + CO2 + NADH (R00519, EC 1.17.1.9). Catalysed by formate dehydrogenase major subunit: fdhF (LAC65_16785).
Pyruvate => Phosphoenolpyruvate. ATP + Pyruvate + H2O <=> AMP + Phosphoenolpyruvate + Orthophosphate (R00199, EC 2.7.9.2). Catalysed by pyruvate, water dikinase: ppsA (LAC65_06785).
Formaldehyde => Formate. Formaldehyde + NAD+ + H2O <=> Formate + NADH + H+ (R00604, EC 1.2.1.46). Catalysed by glutathione-independent formaldehyde dehydrogenase: LAC65_16655.
S-(Hydroxymethyl)glutathione => S-Formylglutathione. S-(Hydroxymethyl)glutathione + NAD+ <=> S-Formylglutathione + NADH + H+ (R06983, EC 1.1.1.284). Catalysed by S-(hydroxymethyl)glutathione dehydrogenase / alcohol dehydrogenase: LAC65_10195.
S-Formylglutathione => Formate. S-Formylglutathione + H2O <=> Formate + Glutathione (R00527, EC 3.1.2.12). Catalysed by S-formylglutathione hydrolase: fghA (LAC65_10200).

Name of this pathway: Methane metabolism - Pantoea eucrina
KEGG pathway per00680
Class: Metabolism > Energy metabolism

Modules complete in this genome
Serine biosynthesis, glycerate-3P => serine (M00020)
